GDP-alpha-D-mannose biosynthesis in Aspergillus oryzae RIB40

Class: Nucleotide-sugar biosynthesis. Proteins placed by automatic annotation (unreviewed entries).

Sub-pathway: alpha-D-mannose 1-phosphate from D-fructose 6-phosphate
Step 1 of 2: mannose-6-phosphate isomerase (EC 5.3.1.8). Genes: AO090011000454 (Q2U0G0), AO090012000554 (Q2UCK1), AO090023000719 (Q2UGT5)
  D-mannose 6-phosphate = D-fructose 6-phosphate [RHEA:12356]
Step 2 of 2: phosphomannomutase (EC 5.4.2.8). Genes: AO090003000030 (Q2UME6)
  alpha-D-mannose 1-phosphate = D-mannose 6-phosphate [RHEA:11140]
